One subsystem of EMBL GEMs Bacillus trypoxylicola KCTC 13244, a genome-scale metabolic model of Bacillus trypoxylicola KCTC 13244: 5 reactions and 5 genes.
The model file names no subsystems; reactions are grouped by the subsystem or pathway that their identifiers have in BiGG, VMH, KEGG or MetaCyc, so a group may be only a fragment of its pathway.

reaction | equation | compartment | EC | gene rule | PMID
L-alanine dehydrogenase | L-Alanine + H2O + NAD+ → H+ + NADH + Ammonium + Pyruvate | cytosol | 1.4.1.1 | WP_061948495.1 or WP_061949203.1 | -
Carboxyspermidine dehydrogenase | L-Aspartate 4-semialdehyde + H+ + NADPH + Putrescine → H2O + NADP+ + Carboxyspermidine | cytosol | 1.5.1.43 | WP_061949285.1 | -
Carboxynorspermidine decarboxylase | H+ + Carboxyspermidine → CO2 + Spermidine | cytosol | 4.1.1.96 | WP_061949286.1 | -
Pyridoxal-5-phosphate synthase | Glyceraldehyde 3-phosphate + L-Glutamine + Alpha-D-Ribose 5-phosphate → L-Glutamate + H+ + 3 H2O + Phosphate + Pyridoxal 5'-phosphate | cytosol | - | - | -
Ornithine transacetylase | N2-Acetyl-L-ornithine + L-Glutamate ⇌ N-Acetyl-L-glutamate + Ornithine | cytosol | 2.3.1.35 | WP_061948021.1 | -

Genes: WP_061948495.1, WP_061949203.1, WP_061949286.1, WP_061949285.1, WP_061948021.1

Subsystem: Amino Acid Metabolism